DNA damage response > interstrand crosslink (ICL) repair > dsDNA helicase (FANCJ)
Cenchrus purpureus, MapMan bin assignment (PLAZA 5.0)

Identifier: 14.8.2
Parent bin: DNA damage response > interstrand crosslink (ICL) repair

Genes assigned to this bin (3):
- GWHGAORA048525
- GWHGAORA007308
- GWHGAORA048489
